One subsystem of AGORA2 Melainabacterium MEL A1, a genome-scale metabolic model of Melainabacterium MEL A1, version 2.01: 30 reactions and 12 genes.
Reactions are grouped by the subsystem they have in other AGORA2 strains.

reaction | equation | compartment | EC | gene rule | PMID
3-deoxy-D-manno-octulosonic-acid 8-phosphate synthease, reversible | D-Arabinose 5-phosphate + H2O + Phosphoenolpyruvate <=> 3-Deoxy-D-manno-octulosonate 8-phosphate + phosphate | cytoplasm | 2.5.1.55 | 6666666.50238.peg.1547 | -
3-deoxy-manno-octulosonate-8-phosphatase | H2O + 3-Deoxy-D-manno-octulosonate 8-phosphate => 3-Deoxy-D-manno-2-octulosonate + phosphate | cytoplasm | 3.1.3.45 | 6666666.50238.peg.1681 | -
3-deoxy-manno-octulosonate cytidylyltransferase | CTP + 3-Deoxy-D-manno-2-octulosonate => CMP-3-deoxy-D-manno-octulosonate + Diphosphate | cytoplasm | 2.7.7.38 | 6666666.50238.peg.120 | -
3-deoxy-D-manno-octulosonic acid transferase | CMP-3-deoxy-D-manno-octulosonate + KDO-lipid IV(A) <=> CMP + H+ + KDO(2)-lipid IV(A) | cytoplasm | 2.4.99.13 | - | -
Endotoxin Synthesis (lauroyl transferase) | Dodecanoyl-ACP (n-C12:0ACP) + KDO(2)-lipid IV(A) => acyl carrier protein + KDO(2)-lipid IV(A) with laurate | cytoplasm | 2.3.1.- | - | -
Endotoxin Synthesis (myristoyl transferase) | KDO(2)-lipid IV(A) with laurate + Myristoyl-ACP (n-C14:0ACP) => acyl carrier protein + KDO(2)-lipid (A) | cytoplasm | 2.3.1.- | - | -
heptosyltransferase I (LPS core synthesis) | ADP-L-glycero-D-manno-heptose + KDO(2)-lipid (A) => ADP + H+ + heptosyl-kdo2-lipidA | cytoplasm | 2.4.1.- | 6666666.50238.peg.860 | -
heptosyltransferase II (LPS core synthesis) | ADP-L-glycero-D-manno-heptose + heptosyl-kdo2-lipidA => ADP + H+ + heptosyl-heptosyl-kdo2-lipidA | cytoplasm | 2.4.1.- | 6666666.50238.peg.795 | -
LPS heptose kinase I (LPS core synthesis) | ATP + heptosyl-heptosyl-kdo2-lipidA => ADP + H+ + phospho-heptosyl-heptosyl-kdo2-lipidA | cytoplasm | 2.7.1.166 | - | -
heptosyltransferase III (LPS core synthesis) | ADP-L-glycero-D-manno-heptose + phospho-heptosyl-heptosyl-kdo2-lipidA => ADP + H+ + heptosyl-phospho-heptosyl-heptosyl-kdo2-lipidA | cytoplasm | 2.4.1.- | - | -
LPS heptose kinase II (LPS core synthesis) | ATP + heptosyl-phospho-heptosyl-heptosyl-kdo2-lipidA => ADP + H+ + phospho-heptosyl-phospho-heptosyl-heptosyl-kdo2-lipidA | cytoplasm | 2.7.1.167 | - | -
3-deoxy-D-manno-octulosonic acid transferase III (LPS core biosynthesis) | CMP-3-deoxy-D-manno-octulosonate + phospho-heptosyl-phospho-heptosyl-heptosyl-kdo2-lipidA => CMP + H+ + kdo-phospho-heptosyl-phospho-heptosyl-heptosyl-kdo2-lipidA | cytoplasm | 2.4.99.12 | - | -
rhamnosyltransferase I (LPS core biosynthesis) | dTDP-L-rhamnose + kdo-phospho-heptosyl-phospho-heptosyl-heptosyl-kdo2-lipidA => dTDP + H+ + inner core oligosaccharide lipid A (E coli) | cytoplasm | 2.4.1.- | - | -
glucosyltransferase I (LPS core synthesis) | inner core oligosaccharide lipid A (E coli) + UDPglucose => glucosyl-inner core oligosaccharide lipid A + H+ + UDP | cytoplasm | 2.4.1.- | - | -
galactosyltransferase I (LPS core synthesis) | glucosyl-inner core oligosaccharide lipid A + UDPglucose => galactosyl-glucosyl-inner core oligosaccharide lipid A + H+ + UDP | cytoplasm | 2.4.1.- | - | -
glucosyltransferase II (LPS core synthesis) | galactosyl-glucosyl-inner core oligosaccharide lipid A + UDPglucose => glucosyl-galactosyl-glucosyl-inner core oligosaccharide lipid A + H+ + UDP | cytoplasm | 2.4.1.- | - | -
glucosyltransferase III (LPS core synthesis) | glucosyl-galactosyl-glucosyl-inner core oligosaccharide lipid A + UDPglucose => glucosyl-glucosyl-galactosyl-glucosyl-inner core oligosaccharide lipid A + H+ + UDP | cytoplasm | 2.4.1.- | - | -
heptosyltransferase IV (LPS core synthesis) | ADP-L-glycero-D-manno-heptose + glucosyl-glucosyl-galactosyl-glucosyl-inner core oligosaccharide lipid A => ADP + core oligosaccharide lipid A + H+ | cytoplasm | 2.4.1.56 | - | -
3-deoxy-D-manno-octulosonic acid transferase | CMP-3-deoxy-D-manno-octulosonate + 2,3,23-Tetrakis(beta-hydroxymyristoyl)-D-glucosaminyl-1,6-beta-D-glucosamine 1,4-bisphosphate => CMP + H+ + KDO-lipid IV(A) | cytoplasm | 2.4.99.12 | - | -
sedoheptulose 7-phosphate isomerase (reversible) | Sedoheptulose 7-phosphate <=> D-Glycero-D-manno-heptose 7-phosphate | cytoplasm | 5.3.1.- | - | -
D-glycero-D-manno-heptose 7-phosphate kinase | ATP + D-Glycero-D-manno-heptose 7-phosphate => ADP + D-Glycero-D-manno-heptose 1,7-bisphosphate + H+ | cytoplasm | 2.7.1.167, 2.7.7.70 | 6666666.50238.peg.1758 or 6666666.50238.peg.1291 | -
D-glycero-D-manno-heptose 1,7-bisphosphate phosphatase | D-Glycero-D-manno-heptose 1,7-bisphosphate + H2O => D-Glycero-D-manno-heptose 1-phosphate + phosphate | cytoplasm | 3.1.3.82, 3.1.3.83 | - | -
D-glycero-D-manno-hepose 1-phosphate adenyltransferase | ATP + D-Glycero-D-manno-heptose 1-phosphate + H+ => ADP-D-glycero-D-manno-heptose + Diphosphate | cytoplasm | 2.7.1.167, 2.7.7.70 | 6666666.50238.peg.1758 or 6666666.50238.peg.1291 | -
ADP-D-glycero-D-manno-heptose epimerase | ADP-D-glycero-D-manno-heptose => ADP-L-glycero-D-manno-heptose | cytoplasm | 5.1.3.20 | - | -
dTDP-4-dehydrorhamnose reductase, reversible | dTDP-4-dehydro-6-deoxy-L-mannose(2-) + H+ + NADPH <=> dTDP-L-rhamnose + NADP+ | cytoplasm | 1.1.1.133 | 6666666.50238.peg.1076 | -
UDP-3-O-acetylglucosamine deacetylase | H2O + UDP-3-O-(3-hydroxytetradecanoyl)-N-acetylglucosamine => Acetate + UDP-3-O-(3-hydroxytetradecanoyl)-D-glucosamine | cytoplasm | 3.5.1.108 | 6666666.50238.peg.1289 | -
UDP-3-O-(3-hydroxymyristoyl)glucosamine acyltransferase | (R)-3-Hydroxytetradecanoyl-[acyl-carrier protein] + UDP-3-O-(3-hydroxytetradecanoyl)-D-glucosamine => acyl carrier protein + H+ + UDP-2,3-bis(3-hydroxytetradecanoyl)glucosamine | cytoplasm | 2.3.1.191 | 6666666.50238.peg.1290 | -
Lipid A disaccaride synthase | 2,3-Bis(3-hydroxytetradecanoyl)-beta-D-glucosaminyl 1-phosphate + UDP-2,3-bis(3-hydroxytetradecanoyl)glucosamine => H+ + Lipid A Disaccharide + UDP | cytoplasm | 2.4.1.182 | 6666666.50238.peg.1770 | -
Tetraacyldisaccharide 4kinase | ATP + Lipid A Disaccharide => ADP + H+ + 2,3,23-Tetrakis(beta-hydroxymyristoyl)-D-glucosaminyl-1,6-beta-D-glucosamine 1,4-bisphosphate | cytoplasm | 2.7.1.130 | 6666666.50238.peg.426 | -
UDP-sugar hydrolase | H2O + UDP-2,3-bis(3-hydroxytetradecanoyl)glucosamine => 2 H+ + 2,3-Bis(3-hydroxytetradecanoyl)-beta-D-glucosaminyl 1-phosphate + UMP | cytoplasm | 3.6.1.45 | - | -

Subsystem: Lipopolysaccharide biosynthesis